A KEGG organism pathway
Organism: Solilutibacter oculi (Prokaryotes > Bacteria > other Gammaproteobacteria > Solilutibacter)
Genes are placed on KEGG's reference pathway by orthology. The organism may not use every step.
Only part of this genome's gene assignments is listed here.

Genes
- DCD74_01040: diacylglycerol kinase [K00287; EC 1.5.1.3]
- DCD74_03875: methionine synthase [K00548; EC 2.1.1.13]
- DCD74_03880: 5-methyltetrahydrofolate--homocysteine methyltransferase [K00548; EC 2.1.1.13]
- DCD74_01035: thymidylate synthase [K00560; EC 2.1.1.45]
- glyA (DCD74_08240): serine hydroxymethyltransferase [K00600; EC 2.1.2.1]
- DCD74_00095: 5-formyltetrahydrofolate cyclo-ligase [K01934; EC 6.3.3.2]

The pathway described above: Folate transport and metabolism - Solilutibacter oculi
KEGG pathway lue04981
Class: Organismal Systems > Digestive system
